Gluconeogenesis in Empedobacter falsenii

Class: Carbohydrate biosynthesis. Proteins placed by automatic annotation (unreviewed entries).

Member: glucose-6-phosphate isomerase (EC 5.3.1.9). Genes: pgi (FH779_00165, A0A7H9DNM1)
  alpha-D-glucose 6-phosphate = beta-D-fructose 6-phosphate [RHEA:11816]
Member: triose-phosphate isomerase (EC 5.3.1.1). Genes: tpiA (FH779_02590, A0A7H9DPS6)
  D-glyceraldehyde 3-phosphate = dihydroxyacetone phosphate [RHEA:18585]
Member: phosphoenolpyruvate carboxykinase (ATP) (EC 4.1.1.49). Genes: pckA (FH779_17255, A0A7H9DXD0)
  oxaloacetate + ATP = phosphoenolpyruvate + ADP + CO2 [RHEA:18617]
